# Protein biosynthesis > translation initiation > mRNA loading

Organism: Lotus japonicus
Source: MapMan bin assignment (MapMan store resource 543)

Protein biosynthesis > translation initiation > mRNA loading > mRNA unwinding factor (eIF4A) (3):
- lotjagi3g1v0028100
- lotjagi3g1v0420900
- lotjagi6g1v0229800

Protein biosynthesis > translation initiation > mRNA loading > mRNA unwinding factor (eIF4B) (1):
lotjagi4g1v0392900

Protein biosynthesis > translation initiation > mRNA loading > eIF4F mRNA unwinding complex (3):
lotjagi6g1v0314500, lotjagi3g1v0070600, lotjagi3g1v0070800

Protein biosynthesis > translation initiation > mRNA loading > eIF-iso4F unwinding complex (3):
lotjagi6g1v0201800, lotjagi4g1v0289300, lotjagi6g1v0008200

Protein biosynthesis > translation initiation > mRNA loading > mRNA poly-A-tail binding factor (PABP) (5):
- lotjagi4g1v0076900
- lotjagi1g1v0356800
- lotjagi5g1v0027000
- lotjagi1g1v0682900
- lotjagi5g1v0285400

Protein biosynthesis > translation initiation > mRNA loading > RNA-cap-binding factor (4EHP) (1):
lotjagi2g1v0109300

Identifier: 17.3.2
Parent bin: Protein biosynthesis > translation initiation
Child terms with annotated genes: Protein biosynthesis > translation initiation > mRNA loading > mRNA unwinding factor (eIF4A) (3); Protein biosynthesis > translation initiation > mRNA loading > mRNA unwinding factor (eIF4B) (1); Protein biosynthesis > translation initiation > mRNA loading > eIF4F mRNA unwinding complex (3); Protein biosynthesis > translation initiation > mRNA loading > eIF-iso4F unwinding complex (3); Protein biosynthesis > translation initiation > mRNA loading > mRNA poly-A-tail binding factor (PABP) (5); Protein biosynthesis > translation initiation > mRNA loading > RNA-cap-binding factor (4EHP) (1)
